Organism: Mus musculus
Category: Metabolite Pathway / Metabolic

Summary
This pathway depicts the synthesis and breakdown of porphyrin. The porphyrin ring is the framework for the heme molecule, the pigment in hemoglobin and red blood cells. The first reaction in porphyrin ring biosynthesis takes place in the mitochondria and involves the condensation of glycine and succinyl-CoA by delta-aminolevulinic acid synthase (ALAS). Delta-aminolevulinic acid (ALA) is also called 5-aminolevulinic acid. Following its synthesis, ALA is transported into the cytosol, where ALA dehydratase (also called porphobilinogen synthase) dimerizes 2 molecules of ALA to produce porphobilinogen. The next step in the pathway involves the condensation of 4 molecules of porphobilinogen to produce hydroxymethylbilane (also known as HMB). The enzyme that catalyzes this condensation is known as porphobilinogen deaminase (PBG deaminase). This enzyme is also called hydroxymethylbilane synthase or uroporphyrinogen I synthase. Hydroxymethylbilane (HMB) has two main fates. Most frequently it is enzymatically converted into uroporphyrinogen III, the next intermediate on the path to heme. This step is mediated by two enzymes: uroporphyrinogen synthase and uroporphyrinogen III cosynthase. Hydroxymethylbilane can also be non-enzymatically cyclized to form uroporphyrinogen I. In the cytosol, the uroporphyrinogens (uroporphyrinogen III or uroporphyrinogen I) are decarboxylated by the enzyme uroporphyrinogen decarboxylase. These new products have methyl groups in place of the original acetate groups and are known as coproporphyrinogens. Coproporphyrinogen III is the most important intermediate in heme synthesis. Coproporphyrinogen III is transported back from the cytosol into the interior of the mitochondria, where two propionate residues are decarboxylated (via coproporphyrinogen-III oxidase), which results in vinyl substituents on the 2 pyrrole rings. The resulting product is called protoporphyrinogen IX. The protoporphyrinogen IX is then converted into protoporphyrin IX by another enzyme called protoporphyrinogen IX oxidase. The final reaction in heme synthesis also takes place within the mitochondria and involves the insertion of the iron atom into the ring system generating the molecule known heme b. The enzyme catalyzing this reaction is known as ferrochelatase. The largest repository of heme in the body is in red blood cells (RBCs). RBCs have a life span of about 120 days. When the RBCs have reached the end of their useful lifespan, the cells are engulfed by macrophages and their constituents recycled or disposed of. Heme is broken down when the heme ring is opened by the enzyme known as heme oxygenase, which is found in the endoplasmic reticulum of the macrophages. The oxidation process produces the linear tetrapyrrole biliverdin, ferric iron (Fe3+), and carbon monoxide (CO). The carbon monoxide (which is toxic) is eventually discharged through the lungs. In the next reaction, a second methylene group (located between rings III and IV of the porphyrin ring) is reduced by the enzyme known as biliverdin reductase, producing bilirubin. Bilirubin is significantly less extensively conjugated than biliverdin. This reduction causes a change in the colour of the molecule from blue-green (biliverdin) to yellow-red (bilirubin). In hepatocytes, bilirubin-UDP-glucuronyltransferase (bilirubin-UGT) adds two additional glucuronic acid molecules to bilirubin to produce the more water-soluble version of the molecule known as bilirubin diglucuronide. In most individuals, intestinal bilirubin is acted on by the gut bacteria to produce the final porphyrin products, urobilinogens and stercobilins. These are excreted in the feces. The stercobilins oxidize to form brownish pigments which lead to the characteristic brown colour found in normal feces. Some of the urobilinogen produced by the gut bacteria is reabsorbed and re-enters the circulation. These urobilinogens are converted into urobilins that are then excreted in the urine which cause the yellowish colour in urine.

Proteins
Serine palmitoyltransferase 3 (Sptlc3, Q8BG54); Porphobilinogen deaminase (Hmbs, P22907); Delta-aminolevulinic acid dehydratase (Alad, P10518); Biliverdin reductase A (Blvra, Q9CY64); Beta-glucuronidase (Gusb, P12265); Cytochrome c oxidase assembly protein COX15 homolog (Cox15, Q8BJ03); Heme oxygenase 2 (Hmox2, O70252); Ferrochelatase, mitochondrial (Fech, P22315); Protoheme IX farnesyltransferase, mitochondrial (Cox10, Q8CFY5); Oxygen-dependent coproporphyrinogen-III oxidase, mitochondrial (Cpox, P36552); Ferritin heavy polypeptide-like 17 (Fthl17e, Q99MX2); Uroporphyrinogen-III synthase (Uros, P51163); Uroporphyrinogen decarboxylase (Urod, P70697); 2-hydroxyacylsphingosine 1-beta-galactosyltransferase (Ugt8a, Q64676)

Metabolites
5-Aminolevulinic acid; A; AH2; Alcohol; Ammonia; Bilirubin; Bilirubin diglucuronide; Biliverdin; Carbon dioxide; Carbon monoxide; Coproporphyrin I; Coproporphyrin III; Coproporphyrinogen I; Coproporphyrinogen III; Farnesyl pyrophosphate; Fe2+; Fe3+; Glycine; Heme; Heme A; Heme O; Hydrogen; Hydrogen peroxide; Hydroxymethylbilane; NAD; NADH; Oxygen; Porphobilinogen; Protoporphyrin IX; Protoporphyrinogen IX; Succinyl-CoA; Uridine 5'-diphosphate; Uridine diphosphate glucuronic acid; Urobilinogen; Uroporphyrin I; Uroporphyrin III; Uroporphyrinogen I; Uroporphyrinogen III; Water

Reactions
1. Glycine + Succinyl-CoA => 5-Aminolevulinic acid + Carbon dioxide; catalyst: Serine palmitoyltransferase 3 (Sptlc3); EC 2.3.1.37; in Cytosol
2. 5-Aminolevulinic acid => Porphobilinogen + 2 Water; catalyst: Delta-aminolevulinic acid dehydratase (Alad); EC 4.2.1.24; in Cytosol
3. 4 Porphobilinogen + Water => 4 Ammonia + Hydroxymethylbilane; catalyst: Porphobilinogen deaminase (Hmbs); EC 2.5.1.61; in Cytosol
4. Hydroxymethylbilane => Uroporphyrinogen I; in Cytosol
5. Uroporphyrinogen I => Uroporphyrin I; in Cytosol
6. Uroporphyrinogen I => 4 Carbon dioxide + Coproporphyrinogen I; catalyst: Uroporphyrinogen decarboxylase (Urod); EC 4.1.1.37; in Cytosol
7. Coproporphyrinogen I => Coproporphyrin I; in Cytosol
8. Hydroxymethylbilane => Uroporphyrinogen III + Water; catalyst: Uroporphyrinogen-III synthase (Uros); EC 4.2.1.75; in Cytosol
9. Uroporphyrinogen III => Uroporphyrin III; in Cytosol
10. Uroporphyrinogen III => 4 Carbon dioxide + Coproporphyrinogen III; catalyst: Uroporphyrinogen decarboxylase (Urod); EC 4.1.1.37; in Cytosol
11. Transport: Coproporphyrinogen III [Cytosol] => Coproporphyrinogen III [Mitochondrion]
12. Coproporphyrinogen III => Coproporphyrin III; in Cytosol
13. 2 Water + 4 Fe3+ => 4 Fe2+ + 4 Hydrogen + Oxygen; catalyst: Ferritin heavy polypeptide-like 17 (Fthl17e); EC 1.16.3.1; in Mitochondrion
14. Coproporphyrinogen III + 2 Hydrogen + Oxygen => 2 Carbon dioxide + 2 Water + Protoporphyrinogen IX; catalyst: Oxygen-dependent coproporphyrinogen-III oxidase, mitochondrial (Cpox); EC 1.3.3.3; in Mitochondrion
15. 3 Oxygen + Protoporphyrinogen IX => Protoporphyrin IX + 3 Hydrogen peroxide; EC 1.3.3.4
16. Transport: Protoporphyrin IX [Mitochondrial Matrix] => Protoporphyrin IX [Mitochondrial Inner Membrane]
17. Fe2+ + Protoporphyrin IX => 2 Hydrogen + Heme; catalyst: Ferrochelatase, mitochondrial (Fech); EC 4.99.1.1; in Mitochondrion
18. Transport: Heme [Mitochondrion] => Heme [Cytosol]
19. Farnesyl pyrophosphate + Heme => Heme O; catalyst: Protoheme IX farnesyltransferase, mitochondrial (Cox10); EC 2.5.1.-; in Cytosol
20. Heme O => Heme A; catalyst: Cytochrome c oxidase assembly protein COX15 homolog (Cox15); in Mitochondrion
21. 3 Oxygen + 3 AH2 + Heme => 3 A + Fe2+ + Biliverdin + Carbon monoxide + 3 Water; catalyst: Heme oxygenase 2 (Hmox2); EC 1.14.99.3; in Cytosol
22. NAD + Biliverdin => NADH + Bilirubin; catalyst: Biliverdin reductase A (Blvra); EC 1.3.1.24; in Cytosol
23. Bilirubin + Uridine diphosphate glucuronic acid => Uridine 5'-diphosphate + Bilirubin diglucuronide; catalyst: 2-hydroxyacylsphingosine 1-beta-galactosyltransferase (Ugt8a); EC 2.4.1.17; in Cytosol
24. Bilirubin diglucuronide + Water => Alcohol + Urobilinogen; catalyst: Beta-glucuronidase (Gusb); EC 3.2.1.31; in Cytosol

Linked pathways
Glycine and Serine Metabolism (SMP0000004) via Glycine

References
PMID 2768242, PMID 16141072

Pathway: Porphyrin Metabolism (SMP0063655, PW064635)